A KEGG organism pathway
Organism: Microbulbifer celer (Prokaryotes > Bacteria > other Gammaproteobacteria > Microbulbifer)
Genes are placed on KEGG's reference pathway by orthology. The organism may not use every step.

[Reaction sequence 1 (genes listed for only part of it)]
Step 1: D-Glyceraldehyde 3-phosphate + Pyruvate <=> 1-Deoxy-D-xylulose 5-phosphate. Pyruvate + D-Glyceraldehyde 3-phosphate <=> 1-Deoxy-D-xylulose 5-phosphate + CO2 (R05636, EC 2.2.1.7). Catalysed by 1-deoxy-D-xylulose-5-phosphate synthase: dxs (LPW13_00595).
Step 2: 1-Deoxy-D-xylulose 5-phosphate => 2-C-Methyl-D-erythritol 4-phosphate. 2-C-Methyl-D-erythritol 4-phosphate + NADP+ <=> 1-Deoxy-D-xylulose 5-phosphate + NADPH + H+ (R05688, EC 1.1.1.267). Catalysed by 1-deoxy-D-xylulose-5-phosphate reductoisomerase: ispC (LPW13_04965).
Step 3: 2-C-Methyl-D-erythritol 4-phosphate => 4-(Cytidine 5'-diphospho)-2-C-methyl-D-erythritol. 2-C-Methyl-D-erythritol 4-phosphate + CTP <=> 4-(Cytidine 5'-diphospho)-2-C-methyl-D-erythritol + Diphosphate (R05633, EC 2.7.7.60). Catalysed by 2-C-methyl-D-erythritol 4-phosphate cytidylyltransferase: ispD (LPW13_09405).
Step 4: 4-(Cytidine 5'-diphospho)-2-C-methyl-D-erythritol => 2-Phospho-4-(cytidine 5'-diphospho)-2-C-methyl-D-erythritol. 4-(Cytidine 5'-diphospho)-2-C-methyl-D-erythritol + ATP <=> 2-Phospho-4-(cytidine 5'-diphospho)-2-C-methyl-D-erythritol + ADP (R05634, EC 2.7.1.148). Catalysed by 4-diphosphocytidyl-2-C-methyl-D-erythritol kinase: ispE (LPW13_02535).
Step 5: 2-Phospho-4-(cytidine 5'-diphospho)-2-C-methyl-D-erythritol => 2-C-Methyl-D-erythritol 2,4-cyclodiphosphate. 2-Phospho-4-(cytidine 5'-diphospho)-2-C-methyl-D-erythritol <=> 2-C-Methyl-D-erythritol 2,4-cyclodiphosphate + CMP (R05637, EC 4.6.1.12). Catalysed by 2-C-methyl-D-erythritol 2,4-cyclodiphosphate synthase: ispF (LPW13_09400).
Step 6: 2-C-Methyl-D-erythritol 2,4-cyclodiphosphate => 1-Hydroxy-2-methyl-2-butenyl 4-diphosphate. 2-C-Methyl-D-erythritol 2,4-cyclodiphosphate + 2 Reduced ferredoxin <=> 1-Hydroxy-2-methyl-2-butenyl 4-diphosphate + H2O + 2 Oxidized ferredoxin (R08689, EC 1.17.7.1). Catalysed by (E)-4-hydroxy-3-methylbut-2-enyl-diphosphate synthase: ispG (LPW13_03120). Alternatively: 1-Hydroxy-2-methyl-2-butenyl 4-diphosphate + H2O + Oxidized flavodoxin <=> 2-C-Methyl-D-erythritol 2,4-cyclodiphosphate + Reduced flavodoxin (R10859, EC 1.17.7.3). Catalysed by (E)-4-hydroxy-3-methylbut-2-enyl-diphosphate synthase: ispG.
Step 7: 1-Hydroxy-2-methyl-2-butenyl 4-diphosphate => Isopentenyl diphosphate. 1-Hydroxy-2-methyl-2-butenyl 4-diphosphate + 2 Reduced ferredoxin + 2 H+ <=> Isopentenyl diphosphate + 2 Oxidized ferredoxin + H2O (R05884, EC 1.17.7.4). Catalysed by 4-hydroxy-3-methylbut-2-en-1-yl diphosphate reductase: ispH (LPW13_11715).
Step 8: Isopentenyl diphosphate <=> Dimethylallyl diphosphate. Reaction R01123. No gene is listed for this step.

[Reaction sequence 2 (genes listed for only part of it)]
Step 1: Dimethylallyl diphosphate + Isopentenyl diphosphate => Geranyl diphosphate. Dimethylallyl diphosphate + Isopentenyl diphosphate <=> Diphosphate + Geranyl diphosphate (R01658, EC 2.5.1.1). Catalysed by farnesyl diphosphate synthase: LPW13_00655.
Step 2: Geranyl diphosphate + Isopentenyl diphosphate => trans,trans-Farnesyl diphosphate. Geranyl diphosphate + Isopentenyl diphosphate <=> Diphosphate + trans,trans-Farnesyl diphosphate (R02003, EC 2.5.1.10). Catalysed by farnesyl diphosphate synthase: LPW13_00655.
Step 3: trans,trans-Farnesyl diphosphate + Isopentenyl diphosphate => Geranylgeranyl diphosphate. Reaction R02061. No gene is listed for this step.

[Further reactions]
  Acetyl-CoA <=> Acetoacetyl-CoA. 2 Acetyl-CoA <=> CoA + Acetoacetyl-CoA (R00238, EC 2.3.1.16, 2.3.1.9). Catalysed by acetyl-CoA C-acetyltransferase: LPW13_02790, LPW13_09240.
  trans-Anhydromevalonate 5-phosphate => Isopentenyl phosphate. trans-Anhydromevalonate 5-phosphate <=> Isopentenyl phosphate + CO2 (R12895, EC 4.1.1.126). Catalysed by flavin prenyltransferase: LPW13_10505.
  1-Hydroxy-2-methyl-2-butenyl 4-diphosphate => Dimethylallyl diphosphate. Dimethylallyl diphosphate + 2 Oxidized ferredoxin + H2O <=> 1-Hydroxy-2-methyl-2-butenyl 4-diphosphate + 2 Reduced ferredoxin + 2 H+ (R08210, EC 1.17.7.4). Catalysed by 4-hydroxy-3-methylbut-2-en-1-yl diphosphate reductase: ispH.
  trans,trans-Farnesyl diphosphate => di-trans,poly-cis-Undecaprenyl diphosphate. trans,trans-Farnesyl diphosphate + 8 Isopentenyl diphosphate <=> di-trans,poly-cis-Undecaprenyl diphosphate + 8 Diphosphate (R06447, EC 2.5.1.31). Catalysed by undecaprenyl diphosphate synthase: uppS (LPW13_04955).
  trans,trans-Farnesyl diphosphate => all-trans-Octaprenyl diphosphate. trans,trans-Farnesyl diphosphate + 5 Isopentenyl diphosphate <=> all-trans-Octaprenyl diphosphate + 5 Diphosphate (R09248, EC 2.5.1.90). Catalysed by octaprenyl-diphosphate synthase: ispB (LPW13_11795).

[Compounds on the reference map, across all species]
Pyruvate; Acetyl-CoA; D-Glyceraldehyde 3-phosphate; Isopentenyl diphosphate; Dimethylallyl diphosphate; Acetoacetyl-CoA; Geranyl diphosphate; Geranylgeranyl diphosphate; (S)-3-Hydroxy-3-methylglutaryl-CoA; (R)-Mevalonate; trans,trans-Farnesyl diphosphate; (R)-5-Phosphomevalonate; (2E,6E)-Farnesol; (R)-5-Diphosphomevalonate; all-trans-Hexaprenyl diphosphate; cis-1,4-Polyisoprene; 2-trans,6-trans-Farnesal; all-trans-Nonaprenyl diphosphate; all-trans-Octaprenyl diphosphate; all-trans-Heptaprenyl diphosphate; Protein C-terminal S-farnesyl-L-cysteine; di-trans,poly-cis-Undecaprenyl diphosphate; Protein C-terminal S-farnesyl-L-cysteine methyl ester; Phytyl diphosphate; ditrans,polycis-Polyprenyl diphosphate; Polyprenol; 2-C-Methyl-D-erythritol 4-phosphate; 4-(Cytidine 5'-diphospho)-2-C-methyl-D-erythritol; 2-Phospho-4-(cytidine 5'-diphospho)-2-C-methyl-D-erythritol; 1-Deoxy-D-xylulose 5-phosphate; 2-C-Methyl-D-erythritol 2,4-cyclodiphosphate; 1-Hydroxy-2-methyl-2-butenyl 4-diphosphate; Isoprene; 2-cis,6-trans-Farnesyl diphosphate; all-trans-Decaprenyl diphosphate; trans,octacis-Decaprenyl diphosphate; Farnesylcysteine; 2-cis,6-cis-Farnesyl diphosphate; tritrans,heptacis-Undecaprenyl diphosphate; trans,polycis-Polyprenyl diphosphate; S-Farnesyl protein; trans,trans-Farnesyl phosphate; Isopentenyl phosphate; (R)-Mevalonate 3-phosphate; (R)-Mevalonate 3,5-bisphosphate; trans-Anhydromevalonate 5-phosphate

The pathway described above: Terpenoid backbone biosynthesis - Microbulbifer celer
KEGG pathway mcel00900
Class: Metabolism > Metabolism of terpenoids and polyketides

Terpenoids, also known as isoprenoids, are a large class of natural products consisting of isoprene (C5) units. There are two biosynthetic pathways, the mevalonate pathway and the non-mevalonate pathway or the MEP/DOXP pathway, for the terpenoid building blocks: isopentenyl diphosphate (IPP) and dimethylallyl diphosphate (DMAPP). The action of prenyltransferases then generates higher-order building blocks: geranyl diphosphate (GPP), farsenyl diphosphate (FPP), and geranylgeranyl diphosphate (GGPP), which are the precursors of monoterpenoids (C10), sesquiterpenoids (C15), and diterpenoids (C20), respectively. Condensation of these building blocks gives rise to the precursors of sterols (C30) and carotenoids (C40). The MEP/DOXP pathway is absent in higher animals and fungi, but in green plants the MEP/DOXP and mevalonate pathways co-exist in separate cellular compartments. The MEP/DOXP pathway, operating in the plastids, is responsible for the formation of essential oil monoterpenes and linalyl acetate, some sesquiterpenes, diterpenes, and carotenoids and phytol. The mevalonate pathway, operating in the cytosol, gives rise to triterpenes, sterols, and most sesquiterpenes.

[Related pathways]
  Glycolysis / Gluconeogenesis; Ubiquinone and other terpenoid-quinone biosynthesis; Cysteine and methionine metabolism
